Organism: Deinococcus deserti VCD115. Proteins placed by automatic annotation (unreviewed entries).

Sub-pathway: pyridoxal 5'-phosphate from pyridoxal
Step 1 of 1: pyridoxal kinase (EC 2.7.1.35). Genes: pdxY (Deide_01840, C1CYH2)
  pyridoxal + ATP = pyridoxal 5'-phosphate + ADP + H(+) [RHEA:10224]

Pathway: pyridoxal 5'-phosphate salvage (cofactor metabolism) in Deinococcus deserti VCD115.
